Pathway: Terpenoid backbone biosynthesis - Citrifermentans bemidjiense
KEGG pathway gbm00900
Organism: Citrifermentans bemidjiense (Prokaryotes > Bacteria > Thermodesulfobacteriota > Citrifermentans)
The steps and any description are KEGG's general ones. This genome's genes are matched to them by orthology.
Class: Metabolism > Metabolism of terpenoids and polyketides

Terpenoids, also known as isoprenoids, are a large class of natural products consisting of isoprene (C5) units. There are two biosynthetic pathways, the mevalonate pathway and the non-mevalonate pathway or the MEP/DOXP pathway, for the terpenoid building blocks: isopentenyl diphosphate (IPP) and dimethylallyl diphosphate (DMAPP). The action of prenyltransferases then generates higher-order building blocks: geranyl diphosphate (GPP), farsenyl diphosphate (FPP), and geranylgeranyl diphosphate (GGPP), which are the precursors of monoterpenoids (C10), sesquiterpenoids (C15), and diterpenoids (C20), respectively. Condensation of these building blocks gives rise to the precursors of sterols (C30) and carotenoids (C40). The MEP/DOXP pathway is absent in higher animals and fungi, but in green plants the MEP/DOXP and mevalonate pathways co-exist in separate cellular compartments. The MEP/DOXP pathway, operating in the plastids, is responsible for the formation of essential oil monoterpenes and linalyl acetate, some sesquiterpenes, diterpenes, and carotenoids and phytol. The mevalonate pathway, operating in the cytosol, gives rise to triterpenes, sterols, and most sesquiterpenes.

## C5 isoprenoid biosynthesis, non-mevalonate pathway (module M00096, partly present)
(1) D-Glyceraldehyde 3-phosphate + Pyruvate <=> 1-Deoxy-D-xylulose 5-phosphate. Pyruvate + D-Glyceraldehyde 3-phosphate <=> 1-Deoxy-D-xylulose 5-phosphate + CO2 (R05636, EC 2.2.1.7). Catalysed by 1-deoxy-D-xylulose-5-phosphate synthase: dxs-2 (Gbem_1258), dxs-1 (Gbem_3362).
(2) 1-Deoxy-D-xylulose 5-phosphate => 2-C-Methyl-D-erythritol 4-phosphate. 2-C-Methyl-D-erythritol 4-phosphate + NADP+ <=> 1-Deoxy-D-xylulose 5-phosphate + NADPH + H+ (R05688, EC 1.1.1.267). Catalysed by 1-deoxy-D-xylulose-5-phosphate reductoisomerase: dxr (Gbem_2750).
(3) 2-C-Methyl-D-erythritol 4-phosphate => 4-(Cytidine 5'-diphospho)-2-C-methyl-D-erythritol. 2-C-Methyl-D-erythritol 4-phosphate + CTP <=> 4-(Cytidine 5'-diphospho)-2-C-methyl-D-erythritol + Diphosphate (R05633, EC 2.7.7.60). Catalysed by 2-C-methyl-D-erythritol 4-phosphate cytidylyltransferase: ispD (Gbem_3797).
(4) 4-(Cytidine 5'-diphospho)-2-C-methyl-D-erythritol => 2-Phospho-4-(cytidine 5'-diphospho)-2-C-methyl-D-erythritol. 4-(Cytidine 5'-diphospho)-2-C-methyl-D-erythritol + ATP <=> 2-Phospho-4-(cytidine 5'-diphospho)-2-C-methyl-D-erythritol + ADP (R05634, EC 2.7.1.148). Catalysed by 4-diphosphocytidyl-2-C-methyl-D-erythritol kinase: ispE (Gbem_2775).
(5) 2-Phospho-4-(cytidine 5'-diphospho)-2-C-methyl-D-erythritol => 2-C-Methyl-D-erythritol 2,4-cyclodiphosphate. 2-Phospho-4-(cytidine 5'-diphospho)-2-C-methyl-D-erythritol <=> 2-C-Methyl-D-erythritol 2,4-cyclodiphosphate + CMP (R05637, EC 4.6.1.12). Catalysed by 2-C-methyl-D-erythritol 2,4-cyclodiphosphate synthase: ispF (Gbem_3798).
(6) 2-C-Methyl-D-erythritol 2,4-cyclodiphosphate => 1-Hydroxy-2-methyl-2-butenyl 4-diphosphate. 2-C-Methyl-D-erythritol 2,4-cyclodiphosphate + 2 Reduced ferredoxin <=> 1-Hydroxy-2-methyl-2-butenyl 4-diphosphate + H2O + 2 Oxidized ferredoxin (R08689, EC 1.17.7.1). Catalysed by (E)-4-hydroxy-3-methylbut-2-enyl-diphosphate synthase: ispG (Gbem_2892). Alternatively: 1-Hydroxy-2-methyl-2-butenyl 4-diphosphate + H2O + Oxidized flavodoxin <=> 2-C-Methyl-D-erythritol 2,4-cyclodiphosphate + Reduced flavodoxin (R10859, EC 1.17.7.3). Catalysed by (E)-4-hydroxy-3-methylbut-2-enyl-diphosphate synthase: ispG.
(7) 1-Hydroxy-2-methyl-2-butenyl 4-diphosphate => Isopentenyl diphosphate. 1-Hydroxy-2-methyl-2-butenyl 4-diphosphate + 2 Reduced ferredoxin + 2 H+ <=> Isopentenyl diphosphate + 2 Oxidized ferredoxin + H2O (R05884, EC 1.17.7.4). Catalysed by 4-hydroxy-3-methylbut-2-en-1-yl diphosphate reductase: ispH (Gbem_3256).
(8) Isopentenyl diphosphate <=> Dimethylallyl diphosphate. Reaction R01123. No gene is listed for this step.

## C10-C20 isoprenoid biosynthesis, bacteria (module M00364, partly present)
(1) Dimethylallyl diphosphate + Isopentenyl diphosphate => Geranyl diphosphate. Dimethylallyl diphosphate + Isopentenyl diphosphate <=> Diphosphate + Geranyl diphosphate (R01658, EC 2.5.1.1). Catalysed by geranylgeranyl diphosphate synthase, type II: Gbem_1257.
(2) Geranyl diphosphate + Isopentenyl diphosphate => trans,trans-Farnesyl diphosphate. Geranyl diphosphate + Isopentenyl diphosphate <=> Diphosphate + trans,trans-Farnesyl diphosphate (R02003, EC 2.5.1.10). Catalysed by geranylgeranyl diphosphate synthase, type II: Gbem_1257.
(3) trans,trans-Farnesyl diphosphate + Isopentenyl diphosphate => Geranylgeranyl diphosphate. trans,trans-Farnesyl diphosphate + Isopentenyl diphosphate <=> Diphosphate + Geranylgeranyl diphosphate (R02061, EC 2.5.1.29). Catalysed by geranylgeranyl diphosphate synthase, type II: Gbem_1257.

## Further reactions
- Acetyl-CoA <=> Acetoacetyl-CoA. 2 Acetyl-CoA <=> CoA + Acetoacetyl-CoA (R00238, EC 2.3.1.9). Catalysed by acetyl-CoA C-acetyltransferase: bamN (Gbem_1460), Gbem_2835, Gbem_3574.
- trans-Anhydromevalonate 5-phosphate => Isopentenyl phosphate. trans-Anhydromevalonate 5-phosphate <=> Isopentenyl phosphate + CO2 (R12895, EC 4.1.1.126). Catalysed by flavin prenyltransferase: Gbem_0233.
- 1-Hydroxy-2-methyl-2-butenyl 4-diphosphate => Dimethylallyl diphosphate. Dimethylallyl diphosphate + 2 Oxidized ferredoxin + H2O <=> 1-Hydroxy-2-methyl-2-butenyl 4-diphosphate + 2 Reduced ferredoxin + 2 H+ (R08210, EC 1.17.7.4). Catalysed by 4-hydroxy-3-methylbut-2-en-1-yl diphosphate reductase: ispH.
- trans,trans-Farnesyl diphosphate => di-trans,poly-cis-Undecaprenyl diphosphate. trans,trans-Farnesyl diphosphate + 8 Isopentenyl diphosphate <=> di-trans,poly-cis-Undecaprenyl diphosphate + 8 Diphosphate (R06447, EC 2.5.1.31). Catalysed by undecaprenyl diphosphate synthase: uppS (Gbem_2752).
- trans,trans-Farnesyl diphosphate => all-trans-Octaprenyl diphosphate. trans,trans-Farnesyl diphosphate + 5 Isopentenyl diphosphate <=> all-trans-Octaprenyl diphosphate + 5 Diphosphate (R09248, EC 2.5.1.90). Catalysed by octaprenyl-diphosphate synthase: ispB (Gbem_3415).
- S-Farnesyl protein => Protein C-terminal S-farnesyl-L-cysteine. S-Farnesyl protein + H2O <=> Protein C-terminal S-farnesyl-L-cysteine + Peptide (R09845, EC 3.4.24.84). Catalysed by STE24 endopeptidase: Gbem_0568.
